One subsystem of EMBL GEMs Arcobacter nitrofigilis DSM 7299, a genome-scale metabolic model of Arcobacter nitrofigilis DSM 7299: 5 reactions and 8 genes.
The model file names no subsystems; reactions are grouped by the subsystem or pathway that their identifiers have in BiGG, VMH, KEGG or MetaCyc, so a group may be only a fragment of its pathway.

1. Glutamine synthetase, EC 6.3.1.2
   ATP + L-Glutamate + Ammonium → ADP + L-Glutamine + H+ + Phosphate  (cytosol)
   Genes: WP_013134073.1 or WP_013136424.1

2. Glutaminase, EC 6.3.5.5
   L-Glutamine + H2O → L-Glutamate + Ammonium  (cytosol)
   Genes: WP_013136903.1 or WP_041660196.1

3. Glutamate Decarboxylase, EC 4.1.1.15
   L-Glutamate + H+ → 4-Aminobutanoate + CO2  (cytosol)
   Genes: WP_041660163.1

4. Glutamate dehydrogenase  NAD, EC 1.4.1.4
   L-Glutamate + H2O + NAD+ → 2-Oxoglutarate + H+ + NADH + Ammonium  (cytosol)
   Genes: WP_013135044.1

5. Glutamate synthase (NADPH), EC 1.4.1.13
   2-Oxoglutarate + L-Glutamine + H+ + NADPH → 2 L-Glutamate + NADP+  (cytosol)
   Genes: WP_013136051.1 and WP_013136052.1

Genes: WP_013134073.1, WP_013136424.1, WP_041660163.1, WP_013135044.1, WP_013136903.1, WP_041660196.1, WP_013136051.1, WP_013136052.1

Subsystem: Glutamate metabolism